# Cell cycle > mitosis and meiosis > metaphase to anaphase transition

Organism: Ostreococcus lucimarinus
Source: MapMan bin assignment (Mercator4 X4, Ensembl Plants 39)

Cell cycle > mitosis and meiosis > metaphase to anaphase transition > Anaphase-Promoting Complex/Cyclosome (APC/C)-dependent ubiquitination (11):
OSTLU_31385 OSTLU_35663 OSTLU_36151 OSTLU_39911 OSTLU_40924 OSTLU_42733 OSTLU_44236 OSTLU_45844 OSTLU_6074 OSTLU_7340 OSTLU_9831

Identifier: 13.3.4
Parent bin: Cell cycle > mitosis and meiosis
Child terms with annotated genes: Cell cycle > mitosis and meiosis > metaphase to anaphase transition > Anaphase-Promoting Complex/Cyclosome (APC/C)-dependent ubiquitination (11)
